Organism: Mus musculus
Source: Rat Genome Database disease ontology annotations
Evidence codes: ISO sequence orthology

Genes annotated directly (1):
- Nuf2 (NUF2, NDC80 kinetochore complex component): disease progression, ISO PMID:27499128

Disease: oral cavity carcinoma in situ
An in situ carcinoma of the oral cavity that is located in the epithelium. It is the most common cause of leukoplakia and associated with the development of squamous cell carcinoma.
Identifier: DOID:0050610
Parent terms: is a head and neck carcinoma; is a mouth disease; is a oral cavity cancer; is a in situ carcinoma
